One subsystem of Gut microbiome atlas model msp_0863, a genome-scale metabolic model of unclassified Lachnospiraceae (metagenomic species pangenome msp_0863): 3 reactions.
The model file names no subsystems; reactions are grouped by the subsystem or pathway that their identifiers have in BiGG, VMH, KEGG or MetaCyc, so a group may be only a fragment of its pathway.

1. 3'-Phospho-5'-adenylyl sulfate 3'(2')-phosphohydrolase, EC 3.1.3.7
   H2O + 3-phosphoadenylylsulfate → Phosphate + H+ + APS  (cytosol)

2. Sulfur:oxygen oxidoreductase, EC 1.13.11.18
   H2O + O2 + S → H+ + Sulfite  (cytosol)

3. Sulfite:oxygen oxidoreductase, EC 1.8.3.1
   H2O + O2 + Sulfite → H2O2 + Sulfate + H+  (cytosol)

Subsystem: Sulfur metabolism